Pathway: Amino sugar and nucleotide sugar metabolism - Rubinisphaera brasiliensis
KEGG pathway pbs00520
Organism: Rubinisphaera brasiliensis (Prokaryotes > Bacteria > Planctomycetota > Rubinisphaera)
Projected from a reference pathway through KEGG orthologs, so not all of it need apply to this organism.
Class: Metabolism > Glycan biosynthesis and metabolism

GDP-Man biosynthesis, Fru-6P => GDP-Man (module M01000, complete in this genome):
Step 1: D-Fructose 6-phosphate <=> D-Mannose 6-phosphate. D-Mannose 6-phosphate <=> D-Fructose 6-phosphate (R00772, EC 5.3.1.8). Catalysed by mannose-6-phosphate isomerase: Plabr_2888.
Step 2: D-Mannose 6-phosphate <=> D-Mannose 1-phosphate (R01818, EC 5.4.2.8). Catalysed by phosphomannomutase: Plabr_4041, Plabr_2795.
Step 3: D-Mannose 1-phosphate <=> GDP-mannose. GTP + D-Mannose 1-phosphate <=> Diphosphate + GDP-mannose (R00885, EC 2.7.7.13). Catalysed by mannose-1-phosphate guanylyltransferase: Plabr_1016.

UDP-GlcA/GalA biosynthesis, UDP-Glc => UDP-GlcA => UDP-GalA (module M00999, complete in this genome):
Step 1: UDP-glucose => UDP-glucuronate. UDP-glucose + H2O + 2 NAD+ <=> UDP-glucuronate + 2 NADH + 2 H+ (R00286, EC 1.1.1.22). Catalysed by UDPglucose 6-dehydrogenase: Plabr_4163, Plabr_2766.
Step 2: UDP-glucuronate <=> UDP-D-galacturonate (R01385, EC 5.1.3.6). Catalysed by UDP-glucuronate 4-epimerase: Plabr_0533.

UDP-MurNAc biosynthesis, Fru-6P => UDP-MurNAc (module M00995, partly present):
Step 1: D-Fructose 6-phosphate => D-Glucosamine 6-phosphate. L-Glutamine + D-Fructose 6-phosphate <=> L-Glutamate + D-Glucosamine 6-phosphate (R00768, EC 2.6.1.16). Catalysed by glutamine---fructose-6-phosphate transaminase (isomerizing): Plabr_1392.
Step 2: D-Glucosamine 6-phosphate <=> alpha-D-Glucosamine 1-phosphate. Reaction R02060. No gene is listed for this step.
Step 3: alpha-D-Glucosamine 1-phosphate => N-Acetyl-alpha-D-glucosamine 1-phosphate. Acetyl-CoA + alpha-D-Glucosamine 1-phosphate <=> CoA + N-Acetyl-alpha-D-glucosamine 1-phosphate (R05332, EC 2.3.1.157). Catalysed by bifunctional UDP-N-acetylglucosamine pyrophosphorylase / glucosamine-1-phosphate N-acetyltransferase: Plabr_0840.
Step 4: N-Acetyl-alpha-D-glucosamine 1-phosphate => UDP-N-acetyl-alpha-D-glucosamine. UTP + N-Acetyl-alpha-D-glucosamine 1-phosphate <=> Diphosphate + UDP-N-acetyl-alpha-D-glucosamine (R00416, EC 2.7.7.23). Catalysed by UDP-N-acetylglucosamine/UDP-N-acetylgalactosamine diphosphorylase: Plabr_3550; bifunctional UDP-N-acetylglucosamine pyrophosphorylase / glucosamine-1-phosphate N-acetyltransferase: Plabr_0840.
Step 5: UDP-N-acetyl-alpha-D-glucosamine => UDP-N-acetyl-3-(1-carboxyvinyl)-D-glucosamine. Phosphoenolpyruvate + UDP-N-acetyl-alpha-D-glucosamine <=> UDP-N-acetyl-3-(1-carboxyvinyl)-D-glucosamine + Orthophosphate (R00660, EC 2.5.1.7). Catalysed by UDP-N-acetylglucosamine 1-carboxyvinyltransferase: Plabr_0514.
Step 6: UDP-N-acetyl-3-(1-carboxyvinyl)-D-glucosamine => UDP-N-acetylmuramate. UDP-N-acetylmuramate + NAD+ <=> UDP-N-acetyl-3-(1-carboxyvinyl)-D-glucosamine + NADH + H+ (R03191, EC 1.3.1.98). Catalysed by UDP-N-acetylmuramate dehydrogenase: Plabr_2587. Alternatively: UDP-N-acetylmuramate + NADP+ <=> UDP-N-acetyl-3-(1-carboxyvinyl)-D-glucosamine + NADPH + H+ (R03192, EC 1.3.1.98). Catalysed by UDP-N-acetylmuramate dehydrogenase: Plabr_2587.

UDP-Glc biosynthesis, Glc => UDP-Glc (module M00549, partly present):
Step 1: alpha-D-Glucose => alpha-D-Glucose 6-phosphate. ATP + alpha-D-Glucose <=> ADP + alpha-D-Glucose 6-phosphate (R01786, EC 2.7.1.2). Catalysed by glucokinase: Plabr_1369; glucokinase: Plabr_2675.
Step 2: alpha-D-Glucose 6-phosphate <=> D-Glucose 1-phosphate. D-Glucose 1-phosphate <=> alpha-D-Glucose 6-phosphate (R00959, EC 5.4.2.2). Catalysed by phosphoglucomutase: Plabr_0528.
Step 3: D-Glucose 1-phosphate <=> UDP-glucose. Reaction R00289. No gene is listed for this step.

Further reactions:
  N-Acetyl-alpha-D-galactosamine 1-phosphate <=> UDP-N-acetyl-D-galactosamine. UTP + N-Acetyl-alpha-D-galactosamine 1-phosphate <=> Diphosphate + UDP-N-acetyl-D-galactosamine (R10183, EC 2.7.7.83). Catalysed by UDP-N-acetylglucosamine/UDP-N-acetylgalactosamine diphosphorylase: Plabr_3550.
  UDP-glucuronate => UDP-D-xylose. UDP-glucuronate <=> UDP-D-xylose + CO2 (R01384, EC 4.1.1.35). Catalysed by UDP-glucuronate decarboxylase: Plabr_0532, Plabr_4162.
  alpha-D-Galactose 1-phosphate <=> UDP-alpha-D-galactose. UDP-glucose + alpha-D-Galactose 1-phosphate <=> D-Glucose 1-phosphate + UDP-alpha-D-galactose (R00955, EC 2.7.7.12). Catalysed by UDPglucose--hexose-1-phosphate uridylyltransferase: Plabr_4442.
  UDP-glucose <=> UDP-alpha-D-galactose (R00291, EC 5.1.3.2). Catalysed by UDP-glucose 4-epimerase: Plabr_0531, Plabr_2296, Plabr_4445.
  D-Glucosamine 6-phosphate => D-Fructose 6-phosphate. D-Glucosamine 6-phosphate + H2O <=> D-Fructose 6-phosphate + Ammonia (R00765, EC 3.5.99.6). Catalysed by glucosamine-6-phosphate deaminase: Plabr_3368, Plabr_3352.
  N-Acetyl-D-glucosamine 6-phosphate => D-Glucosamine 6-phosphate. N-Acetyl-D-glucosamine 6-phosphate + H2O <=> D-Glucosamine 6-phosphate + Acetate (R02059, EC 3.5.1.25). Catalysed by N-acetylglucosamine-6-phosphate deacetylase: Plabr_3367.
  alpha-D-Glucose 6-phosphate <=> beta-D-Fructose 6-phosphate (R02740, EC 5.3.1.9). Catalysed by glucose-6-phosphate isomerase: Plabr_3532.
  alpha-D-Glucose 6-phosphate <=> D-Fructose 6-phosphate (R13199, EC 5.3.1.9). Catalysed by glucose-6-phosphate isomerase: Plabr_3532.
  D-Glucose 1-phosphate <=> ADP-glucose. ATP + D-Glucose 1-phosphate <=> Diphosphate + ADP-glucose (R00948, EC 2.7.7.27). Catalysed by glucose-1-phosphate adenylyltransferase: Plabr_0122, Plabr_2234.
  GDP-L-fucose <=> GDP-4-dehydro-6-deoxy-D-mannose. GDP-L-fucose + NADP+ <=> GDP-4-dehydro-6-deoxy-D-mannose + NADPH + H+ (R05692, EC 1.1.1.271). Catalysed by GDP-L-fucose synthase: Plabr_1310, Plabr_4204.
  D-Fructose => D-Fructose 6-phosphate. ATP + D-Fructose <=> ADP + D-Fructose 6-phosphate (R00760, EC 2.7.1.4). Catalysed by fructokinase: Plabr_1293.

Other genes on the map:
  Plabr_3142: N-acetylneuraminate lyase [K01639; EC 4.1.3.3]
  Plabr_2248: nucleotide sugar dehydrogenase [K13015; EC 1.1.1.136]
  Plabr_1624: oxidoreductase domain protein [K13016; EC 1.1.1.335]
  Plabr_2773: oxidoreductase domain protein [K13020; EC 1.1.1.335]
  Plabr_1623: transferase hexapeptide repeat containing protein [K13018; EC 2.3.1.201]
  Plabr_1618: UDP-N-acetylglucosamine 2-epimerase [K13019; EC 5.1.3.23]
  Plabr_0480: GDP-mannose 4,6-dehydratase [K01711; EC 4.2.1.47]
  Plabr_1311: GDP-mannose 4,6-dehydratase [K01711; EC 4.2.1.47]
  Plabr_4205: GDP-mannose 4,6-dehydratase [K01711; EC 4.2.1.47]

Modules complete in this genome:
  UDP-GlcA/GalA biosynthesis, UDP-Glc => UDP-GlcA => UDP-GalA (M00999)
  GDP-Man biosynthesis, Fru-6P => GDP-Man (M01000)
